A KEGG organism pathway
Organism: Sinorhizobium sojae (Prokaryotes > Bacteria > Alphaproteobacteria > Sinorhizobium)
Derived from the reference map by orthology, which does not show that the pathway is active here.

## Genes
* SJ05684_c21140: Aspartate racemase [K01779; EC 5.1.1.13]

## Compounds on the reference map, across all species
L-Serine; Viomycin; Bleomycin B2; Microcystin LR; Gramicidin S; Pristinamycin IA; Mycosubtilin; Tyrocidine; Fengycin; Surfactin; Lichenysin D; Iturin A; Bacillomycin D; Syringomycin; Bacitracin A; Aminomalonyl-[acp]; Colibactin

This pathway is Nonribosomal peptide structures - Sinorhizobium sojae.
KEGG pathway esj01054
Class: Metabolism > Metabolism of terpenoids and polyketides
